Protein biosynthesis > ribosome biogenesis > small ribosomal subunit (SSU) > SSU processome > pre-40S ribosomal subunit nuclear assembly > UtpA module
Daucus carota, MapMan bin assignment (PLAZA 5.0)

Identifier: 17.1.3.2.1.2
Parent bin: Protein biosynthesis > ribosome biogenesis > small ribosomal subunit (SSU) > SSU processome > pre-40S ribosomal subunit nuclear assembly
Child terms with annotated genes: Protein biosynthesis > ribosome biogenesis > small ribosomal subunit (SSU) > SSU processome > pre-40S ribosomal subunit nuclear assembly > UtpA module > assembly factor (UTP4/PCN) (5); Protein biosynthesis > ribosome biogenesis > small ribosomal subunit (SSU) > SSU processome > pre-40S ribosomal subunit nuclear assembly > UtpA module > assembly factor (UTP10) (1); Protein biosynthesis > ribosome biogenesis > small ribosomal subunit (SSU) > SSU processome > pre-40S ribosomal subunit nuclear assembly > UtpA module > assembly factor (SWA1) (1)

Protein biosynthesis > ribosome biogenesis > small ribosomal subunit (SSU) > SSU processome > pre-40S ribosomal subunit nuclear assembly > UtpA module > assembly factor (UTP4/PCN) (5):
- DCAR_009874
- DCAR_004814
- DCAR_032227
- DCAR_032226
- DCAR_012822

Protein biosynthesis > ribosome biogenesis > small ribosomal subunit (SSU) > SSU processome > pre-40S ribosomal subunit nuclear assembly > UtpA module > assembly factor (UTP10) (1):
DCAR_027698

Protein biosynthesis > ribosome biogenesis > small ribosomal subunit (SSU) > SSU processome > pre-40S ribosomal subunit nuclear assembly > UtpA module > assembly factor (SWA1) (1):
- DCAR_018371
